Menaquinone biosynthesis in Actinotignum schaalii CCUG 27420

Genome GCF_000724605.1 (Actinomycetota); 8 of 12 orthologous groups present.

- MenF, Isochorismate synthase (COG1169; EC 5.4.4.2): FB03_RS03655 (WP_051278131.1, 491 aa)
- MenD, 2-succinyl-5-enolpyruvyl-6-hydroxy-3-cyclohexene-1-carboxylate synthase (COG1165; EC 2.2.1.9): FB03_RS03650 (WP_236624555.1, 565 aa)
- MenH, 2-succinyl-6-hydroxy-2,4-cyclohexadiene-1-carboxylate synthase (COG0596; EC 4.2.99.20): FB03_RS04335 (WP_026428361.1, 417 aa), FB03_RS05190 (WP_026429057.1, 311 aa), FB03_RS08320 (WP_026429113.1, 258 aa)
- MenE/FadK, O-succinylbenzoic acid-CoA ligase (COG0318; EC 6.2.1.26): FB03_RS00830 (WP_051278239.1, 700 aa), FB03_RS03635 (WP_051278124.1, 413 aa), FB03_RS04315 (WP_026428357.1, 559 aa)
- MenB, 1,4-dihydroxy-2-naphthoyl-CoA synthase (COG0447; EC 4.1.3.36): FB03_RS03640 (WP_026428258.1, 325 aa)
- MenA, 1,4-dihydroxy-2-naphthoate polyprenyltransferase (COG1575; EC 2.5.1.74): FB03_RS08005 (WP_026428676.1, 302 aa)
- Add, 6-amino-6-deoxyfutalosine deaminase (COG1816; EC 3.5.4.40): FB03_RS02240 (WP_026429371.1, 335 aa), FB03_RS03975 (WP_035276468.1, 352 aa)
- MtnN, Futalosine hydrolase (COG0775; EC 3.2.2.26): FB03_RS10045 (WP_051278567.1, 475 aa)
Not found in this genome: MenC (COG1441), FadM (COG0824), MqnA (COG1427), MqnD (COG2107)
